L-histidine biosynthesis in Segatella baroniae B14

Class: Amino-acid biosynthesis. Proteins placed by automatic annotation (unreviewed entries).

Sub-pathway: L-histidine from 5-phospho-alpha-D-ribose 1-diphosphate
Step 1 of 9: ATP phosphoribosyltransferase (EC 2.4.2.17). Genes: hisG (PBR_2605, D8DYW0)
  1-(5-phospho-beta-D-ribosyl)-ATP + diphosphate = 5-phospho-alpha-D-ribose 1-diphosphate + ATP [RHEA:18473]
Step 3 of 9: phosphoribosyl-AMP cyclohydrolase (EC 3.5.4.19); phosphoribosyl-ATP diphosphatase (EC 3.6.1.31). Genes: hisI (PBR_2128, D8DY88)
  1-(5-phospho-beta-D-ribosyl)-5'-AMP + H2O = 1-(5-phospho-beta-D-ribosyl)-5-[(5-phospho-beta-D-ribosylamino)methylideneamino]imidazole-4-carboxamide [RHEA:20049]
  1-(5-phospho-beta-D-ribosyl)-ATP + H2O = 1-(5-phospho-beta-D-ribosyl)-5'-AMP + diphosphate + H(+) [RHEA:22828]
Step 4 of 9: 1-(5-phosphoribosyl)-5-[(5-phosphoribosylamino)methylideneamino]imidazole-4-carboxamide isomerase (EC 5.3.1.16). Genes: hisA (PBR_2126, D8DY86)
  1-(5-phospho-beta-D-ribosyl)-5-[(5-phospho-beta-D-ribosylamino)methylideneamino]imidazole-4-carboxamide = 5-[(5-phospho-1-deoxy-D-ribulos-1-ylimino)methylamino]-1-(5-phospho-beta-D-ribosyl)imidazole-4-carboxamide [RHEA:15469]
Step 5 of 9: imidazole glycerol-phosphate synthase (EC 4.3.2.10). Genes: hisF (PBR_2127, D8DY87)
  5-[(5-phospho-1-deoxy-D-ribulos-1-ylimino)methylamino]-1-(5-phospho-beta-D-ribosyl)imidazole-4-carboxamide + L-glutamine = D-erythro-1-(imidazol-4-yl)glycerol 3-phosphate + 5-amino-1-(5-phospho-beta-D-ribosyl)imidazole-4-carboxamide + L-glutamate + H(+) [RHEA:24793]
Step 5 of 9: imidazole glycerol-phosphate synthase (EC 4.3.2.10); glutaminase (EC 3.5.1.2). Genes: hisH (PBR_2125, D8DY85)
  5-[(5-phospho-1-deoxy-D-ribulos-1-ylimino)methylamino]-1-(5-phospho-beta-D-ribosyl)imidazole-4-carboxamide + L-glutamine = D-erythro-1-(imidazol-4-yl)glycerol 3-phosphate + 5-amino-1-(5-phospho-beta-D-ribosyl)imidazole-4-carboxamide + L-glutamate + H(+) [RHEA:24793]
  L-glutamine + H2O = L-glutamate + NH4(+) [RHEA:15889]
Step 6 of 9: imidazoleglycerol-phosphate dehydratase (EC 4.2.1.19); histidinol-phosphatase (EC 3.1.3.15). Genes: hisB (PBR_2144, D8DWS5)
  D-erythro-1-(imidazol-4-yl)glycerol 3-phosphate = 3-(imidazol-4-yl)-2-oxopropyl phosphate + H2O [RHEA:11040]
  L-histidinol phosphate + H2O = L-histidinol + phosphate [RHEA:14465]
Step 7 of 9: histidinol-phosphate transaminase (EC 2.6.1.9). Genes: hisC (PBR_2603, D8DYV8)
  L-histidinol phosphate + 2-oxoglutarate = 3-(imidazol-4-yl)-2-oxopropyl phosphate + L-glutamate [RHEA:23744]
Step 9 of 9: histidinol dehydrogenase (EC 1.1.1.23). Genes: hisD (PBR_2604, D8DYV9)
  L-histidinol + 2 NAD(+) + H2O = L-histidine + 2 NADH + 3 H(+) [RHEA:20641]
